Citrate cycle (TCA cycle) - Clostridium asparagiforme
KEGG pathway casp00020
Organism: Clostridium asparagiforme (Prokaryotes > Bacteria > Clostridia > Enterocloster)
The steps and any description are KEGG's general ones. This genome's genes are matched to them by orthology.
Class: Metabolism > Carbohydrate metabolism

Citrate cycle (TCA cycle, Krebs cycle) (module M00009, partly present)
1. Acetyl-CoA + Oxaloacetate <=> Citrate. Reaction R00351. No gene is listed for this step.
2. Citrate <=> Isocitrate. Citrate <=> cis-Aconitate + H2O (R01325, EC 4.2.1.3). Catalysed by aconitate hydratase: NQ535_17075, NQ535_17305, NQ535_03090, NQ535_28145, NQ535_28205, NQ535_28210. Then: Isocitrate <=> cis-Aconitate + H2O (R01900, EC 4.2.1.3). Catalysed by aconitate hydratase: NQ535_17075, NQ535_17305, NQ535_03090, NQ535_28145, NQ535_28205, NQ535_28210. Alternatively: Citrate <=> Isocitrate (R01324, EC 4.2.1.3). Catalysed by aconitate hydratase: NQ535_17075, NQ535_17305, NQ535_03090, NQ535_28145, NQ535_28205, NQ535_28210.
3. Isocitrate => 2-Oxoglutarate. Isocitrate + NADP+ <=> Oxalosuccinate + NADPH + H+ (R01899, EC 1.1.1.42). Catalysed by isocitrate dehydrogenase: NQ535_18230. Then: Oxalosuccinate <=> 2-Oxoglutarate + CO2 (R00268, EC 1.1.1.42). Catalysed by isocitrate dehydrogenase: NQ535_18230. Alternatively: Isocitrate + NADP+ <=> 2-Oxoglutarate + CO2 + NADPH + H+ (R00267, EC 1.1.1.42). Catalysed by isocitrate dehydrogenase: NQ535_18230. Alternatively: Isocitrate + NAD+ <=> 2-Oxoglutarate + CO2 + NADH + H+ (R00709, EC 1.1.1.41). Catalysed by isocitrate dehydrogenase (NAD+): NQ535_17070, NQ535_17245.
4. 2-Oxoglutarate + Enzyme N6-(lipoyl)lysine => [Dihydrolipoyllysine-residue succinyltransferase] S-succinyldihydrolipoyllysine. Reaction R00621 then R03316 or R01700. No gene is listed for this step.
5. [Dihydrolipoyllysine-residue succinyltransferase] S-succinyldihydrolipoyllysine <=> Succinyl-CoA + Enzyme N6-(dihydrolipoyl)lysine. Reaction R02570. No gene is listed for this step.
6. Enzyme N6-(dihydrolipoyl)lysine <=> Enzyme N6-(lipoyl)lysine. Enzyme N6-(dihydrolipoyl)lysine + NAD+ <=> Enzyme N6-(lipoyl)lysine + NADH + H+ (R07618, EC 1.8.1.4). Catalysed by dihydrolipoyl dehydrogenase: lpdA (NQ535_00290).
  Alternative to steps 4-5: 2-Oxoglutarate <=> Succinyl-CoA. 2 Reduced ferredoxin + Succinyl-CoA + CO2 + 2 H+ <=> 2 Oxidized ferredoxin + 2-Oxoglutarate + CoA (R01197, EC 1.2.7.11, 1.2.7.3). Catalysed by 2-oxoglutarate/2-oxoacid ferredoxin oxidoreductase subunit alpha: vorB (NQ535_04540); 2-oxoglutarate/2-oxoacid ferredoxin oxidoreductase subunit beta: NQ535_04545; 2-oxoglutarate ferredoxin oxidoreductase subunit gamma: NQ535_04550.
7. Succinyl-CoA <=> Succinate. Reaction R00405 or R00432 or R00727 or R10343. No gene is listed for this step.
8. Succinate <=> Fumarate. Reaction R02164. No gene is listed for this step.
9. Fumarate <=> (S)-Malate. (S)-Malate <=> Fumarate + H2O (R01082, EC 4.2.1.2). Catalysed by fumarate hydratase subunit beta: NQ535_27990; fumarate hydratase, class II: fumC (NQ535_27995).
10. (S)-Malate => Oxaloacetate. Reaction R00342 or R00361. No gene is listed for this step.

Further reactions
  Pyruvate <=> Acetyl-CoA. 2 Reduced ferredoxin + Acetyl-CoA + CO2 + 2 H+ <=> 2 Oxidized ferredoxin + Pyruvate + CoA (R01196, EC 1.2.7.1, 1.2.7.11). Catalysed by 2-oxoglutarate/2-oxoacid ferredoxin oxidoreductase subunit alpha: vorB; 2-oxoglutarate/2-oxoacid ferredoxin oxidoreductase subunit beta: NQ535_04545; pyruvate-ferredoxin/flavodoxin oxidoreductase: nifJ (NQ535_13180).
  Oxaloacetate => Phosphoenolpyruvate. ATP + Oxaloacetate <=> ADP + Phosphoenolpyruvate + CO2 (R00341, EC 4.1.1.49). Catalysed by phosphoenolpyruvate carboxykinase (ATP): pckA (NQ535_15545).

Modules complete in this genome
  Gluconeogenesis, oxaloacetate => fructose-6P (M00003)
  Pyruvate oxidation, pyruvate => acetyl-CoA (M00307)
